EMBL GEMs Asticcacaulis biprosthecum C19: Nitrogen metabolism
Organism: Asticcacaulis biprosthecum C19
5 reactions and 4 genes.
The model file names no subsystems; reactions are grouped by the subsystem or pathway that their identifiers have in BiGG, VMH, KEGG or MetaCyc, so a group may be only a fragment of its pathway.

1. Allantoinase (ALLTN), EC 3.5.2.5
   Allantoin + H2O => Allantoate + H+  (cytosol)
   Genes: WP_006273821.1

2. GLYCL 2 (GLYCL_2), EC 2.1.2.10
   CO2 + 5,10-Methylenetetrahydrofolate + Nicotinamide adenine dinucleotide - reduced + Ammonium => Glycine + Nicotinamide adenine dinucleotide + 5,6,7,8-Tetrahydrofolate  (cytosol)
   Genes: WP_040309485.1

3. Ferredoxin-nitrate reductase (NAR_syn), EC 1.7.7.2
   2 H+ + Nitrate + 2 Reduced ferredoxin => H2O + Nitrite + 2 Oxidized ferredoxin  (cytosol)
   Genes: WP_006272361.1

4. Nitrogenase (NIT1b)
   16 ATP + 16 H2O + 4 Ferredoxin (reduced form 4:2) + Nitrogen => 16 ADP + 6 H+ + H2 + 2 Ammonium + 16 Phosphate + 4 Ferredoxin (oxidized form 4:2)  (cytosol)

5. Ureidoglycolate hydrolase (UGLYCH), EC 3.5.3.19
   2 H+ + H2O + (-)-Ureidoglycolate => CO2 + Glyoxylate + 2 Ammonium  (cytosol)
   Genes: WP_040309301.1

Genes: WP_006273821.1, WP_040309485.1, WP_006272361.1, WP_040309301.1